Taurine and hypotaurine metabolism - Mugil cephalus (flathead mullet)
KEGG pathway mcep00430
Organism: Mugil cephalus (flathead mullet) (Eukaryotes > Animals > Fishes > other Teleostei)
Genes are placed on KEGG's reference pathway by orthology. The organism may not use every step.
Class: Metabolism > Metabolism of other amino acids

Reactions:
- L-Cysteine => 3-Sulfino-L-alanine. L-Cysteine + Oxygen <=> 3-Sulfino-L-alanine (R00893, EC 1.13.11.20). Catalysed by cysteine dioxygenase: cdo1 (125012494).
- L-Cysteate => Taurine. L-Cysteate <=> Taurine + CO2 (R01682, EC 4.1.1.15, 4.1.1.29). Catalysed by glutamate decarboxylase: gad2 (124995537), 125010537, 125017861; sulfinoalanine decarboxylase / aspartate 1-decarboxylase: csad (124997558), 125015777, 125015850.
- Taurine => 5-L-Glutamyl-taurine. (5-L-Glutamyl)-peptide + Taurine <=> Peptide + 5-L-Glutamyl-taurine (R01687, EC 2.3.2.2). Catalysed by gamma-glutamyltranspeptidase / glutathione hydrolase: 125007029, 125008936, 125017053; gamma-glutamyltranspeptidase / glutathione hydrolase / leukotriene-C4 hydrolase: ggt1b (124996155), ggt5b (124996382), ggt5a (125012340), ggt1a (125012811).
- Taurine => Taurocholate. Choloyl-CoA + Taurine <=> CoA + Taurocholate (R03720, EC 2.3.1.65). Catalysed by bile acid-CoA:amino acid N-acyltransferase: 125006140.
- 3-Sulfino-L-alanine => Hypotaurine. 3-Sulfino-L-alanine <=> Hypotaurine + CO2 (R02466, EC 4.1.1.15, 4.1.1.29). Catalysed by glutamate decarboxylase: gad2, 125010537, 125017861; sulfinoalanine decarboxylase / aspartate 1-decarboxylase: csad, 125015777, 125015850.
- Hypotaurine => Taurine. Hypotaurine + NADPH + H+ + Oxygen <=> Taurine + NADP+ + H2O (R12959, EC 1.8.1.-). Catalysed by dimethylaniline monooxygenase (N-oxide forming) / hypotaurine monooxygenase: 125008844, 125009449, 125009462, 125009710, 125009711.
- Cysteamine => Hypotaurine. Cysteamine + Oxygen <=> Hypotaurine (R02467, EC 1.13.11.19). Catalysed by cysteamine dioxygenase: adob (125018610), adoa (125022991).

Compounds on the reference map, across all species:
Pyruvate; Acetyl-CoA; L-Glutamate; 2-Oxoglutarate; Acetate; L-Alanine; Acetaldehyde; Sulfite; L-Cysteine; Acetyl phosphate; Taurine; L-Cysteate; Hypotaurine; Sulfoacetaldehyde; 3-Sulfino-L-alanine; Cysteamine; Taurocyamine; N-Phosphotaurocyamine; Taurocholate; 2-Hydroxyethanesulfonate; 5-L-Glutamyl-taurine; Aminoacetaldehyde; Sulfoacetate; Sulfoacetyl-CoA

Related pathways:
- Cysteine and methionine metabolism; Glutathione metabolism; Pyruvate metabolism; Sulfur metabolism
